D-alanine biosynthesis in Herminiimonas fonticola

Class: Amino-acid biosynthesis. Proteins placed by automatic annotation (unreviewed entries).

Sub-pathway: D-alanine from L-alanine
Step 1 of 1: alanine racemase (EC 5.1.1.1). Genes: EV677_2794 (A0A4R6G3W7)
  L-alanine = D-alanine [RHEA:20249]
